Pathway: Lysine degradation - Amycolatopsis coloradensis
KEGG pathway acor00310
Organism: Amycolatopsis coloradensis (Prokaryotes > Bacteria > Actinomycetota > Amycolatopsis)
The steps and any description are KEGG's general ones. This genome's genes are matched to them by orthology.
Only part of this genome's gene assignments is listed here.
Class: Metabolism > Amino acid metabolism

Reactions
  5-Aminopentanoate <=> 5-Oxopentanoate. 5-Aminopentanoate + 2-Oxoglutarate <=> 5-Oxopentanoate + L-Glutamate (R02274, EC 2.6.1.48). Catalysed by 4-aminobutyrate aminotransferase / (S)-3-amino-2-methylpropionate transaminase / 5-aminovalerate transaminase: gabT (LCL61_38830).
  (S)-2-Hydroxyglutarate => 2-Oxoglutarate. (S)-2-Hydroxyglutarate + Quinone <=> 2-Oxoglutarate + Hydroquinone (R12217, EC 1.1.5.13). Catalysed by (S)-2-hydroxyglutarate dehydrogenase: lhgO (LCL61_05975).
  Glutaryl-CoA => Crotonoyl-CoA. Glutaryl-CoA + Electron-transferring flavoprotein <=> Crotonoyl-CoA + Reduced electron-transferring flavoprotein + CO2 (R02488, EC 1.3.8.6). Catalysed by glutaryl-CoA dehydrogenase: LCL61_16030, LCL61_36855.
  Acetoacetyl-CoA => Acetyl-CoA. 2 Acetyl-CoA <=> CoA + Acetoacetyl-CoA (R00238, EC 2.3.1.9). Catalysed by acetyl-CoA C-acetyltransferase: LCL61_13845.
  Enzyme N6-(dihydrolipoyl)lysine => Enzyme N6-(lipoyl)lysine. Enzyme N6-(dihydrolipoyl)lysine + NAD+ <=> Enzyme N6-(lipoyl)lysine + NADH + H+ (R07618, EC 1.8.1.4). Catalysed by dihydrolipoyl dehydrogenase: lpdA (LCL61_09475), lpdA (LCL61_15475).
  L-Lysine <=> (3S)-3,6-Diaminohexanoate (R00461, EC 5.4.3.2). Catalysed by lysine 2,3-aminomutase: LCL61_24685.
